MapMan bin: Protein homeostasis > autophagy > nucleation complexes > auxiliary ATG6-stability component TRAF1
Species: Daucus carota
Database: MapMan bin assignment (PLAZA 5.0)
Identifier: 19.3.2.3
Parent bin: Protein homeostasis > autophagy > nucleation complexes

Genes assigned to this bin (4):
DCAR_027286 DCAR_030728 DCAR_002340 DCAR_002341
